EMBL GEMs Sphingomonas wittichii RW1: Cysteine Metabolism
Organism: Sphingomonas wittichii RW1
13 reactions and 25 genes.
The model file names no subsystems; reactions are grouped by the subsystem or pathway that their identifiers have in BiGG, VMH, KEGG or MetaCyc, so a group may be only a fragment of its pathway.

1. Alanyl aminopeptidase (cys-gly), EC 3.4.13.18
   Cys-Gly + H2O → L-Cysteine + Glycine  (cytosol)
   Genes: WP_011950905.1 or WP_011950950.1 or WP_011951260.1 or WP_011952000.1 or WP_012048961.1

2. Cysteine synthase  Thiosulfate, EC 2.5.1.47, 2.5.1.49, 4.2.99.8
   O-Acetyl-L-serine + Reduced thioredoxin + Thiosulfate ⇌ Acetate + L-Cysteine + H+ + Sulfite + Oxidized thioredoxin  (cytosol)
   Genes: WP_011952054.1

3. Cysteine Desulfhydrase, EC 4.4.1.8
   L-Cysteine + H2O → Hydrogen sulfide + Ammonium + Pyruvate  (cytosol)
   Genes: WP_011951703.1 or WP_012049960.1

4. Cysteine synthase, EC 2.5.1.65
   O-Acetyl-L-serine + Hydrogen sulfide → Acetate + L-Cysteine + H+  (cytosol)
   Genes: WP_011952054.1 or WP_011952121.1 or WP_012050142.1

5. Cysteine desulfurase
   L-Cysteine → L-Alanine + Sulfur  (cytosol)
   Genes: WP_011950905.1

6. Cysteine synthase, EC 2.5.1.47, 2.5.1.65
   O-Acetyl-L-serine + Hydrogen sulfide → Acetate + L-Cysteine  (cytosol)
   Genes: WP_011952054.1

7. Sulfate adenyltransferase, EC 2.7.7.4
   ATP + GTP + H2O + Sulfate → Adenosine 5'-phosphosulfate + GDP + Phosphate + Diphosphate  (cytosol)
   Genes: WP_011952198.1 or (WP_011950399.1 and WP_012049531.1) or (WP_012049531.1 and WP_012050000.1)

8. Adenylyl-sulfate kinase, EC 2.7.1.25
   Adenosine 5'-phosphosulfate + ATP → ADP + H+ + 3'-Phosphoadenylyl sulfate  (cytosol)
   Genes: WP_012050990.1

9. Phosphoadenylyl-sulfate reductase (thioredoxin), EC 1.8.4.8
   3'-Phosphoadenylyl sulfate + Reduced thioredoxin → 2 H+ + Adenosine 3',5'-bisphosphate + Sulfite + Oxidized thioredoxin  (cytosol)
   Genes: WP_012048890.1 or WP_012050239.1

10. 3',5'-bisphosphate nucleotidase, EC 3.1.3.7
   H2O + Adenosine 3',5'-bisphosphate → AMP + Phosphate  (cytosol)
   Genes: WP_011951486.1 or WP_012048576.1 or WP_012049533.1

11. Phosphoadenylyl-sulfate reductase (glutaredoxin), EC 1.8.4.8
   Glutaredoxin (reduced) + 3'-Phosphoadenylyl sulfate → Glutaredoxin (oxidized) + 2 H+ + Adenosine 3',5'-bisphosphate + Sulfite  (cytosol)
   Genes: WP_041379492.1

12. Serine O-acetyltransferase, EC 2.3.1.30
   Acetyl-CoA + L-Serine ⇌ O-Acetyl-L-serine + Coenzyme A  (cytosol)
   Genes: WP_012048852.1 or WP_012049770.1 or WP_012050595.1

13. O-acetyl-L-serine sulfhydrylase, EC 2.5.1.47
   O-Acetyl-L-serine + Thiosulfate → Acetate + S-Sulfo-L-cysteine  (cytosol)
   Genes: WP_011952054.1 or WP_041379054.1